# HB21 targets

Organism: Arabidopsis thaliana
Source: PlantRegMap

Targets with a motif in open or footprinted chromatin (211):
ARD3, AT1G24405, FC2, DPE1, AT3G07730, PHP, AT1G13940, AT3G02910, MIR163, AT1G23050, SPR1, UGT87A2, AT2G31560, AXS2, AT1G03940, PIPK10, RUXF, WLIM1, AIF1, AT1G72480, MT1A, AT2G37130, AT1G28580, PYD1, AT3G54000,
HYD1, AT3G16700, AT1G13448, HOS3-1, AT1G03982, NFU3, PUB43, EDA12, CS26, AT2G21830, AT3G29630, AT3G13672, AT3G13040, AT3G03000, MYB37, AT3G17740, AT4G16360, ROP9, AT1G49850, GLU2, ABCI10, AT4G35270, IRX14-L, AT5G14710, NGA3,
EDR2, AT1G62150, AT4G20930, AT2G35250, PGR5, AT1G62160, AT1G50660, AT5G50760, Mfl1, AT4G29103, AT1G56020, THO1, RAP2.2, ATPC1, PCFS4, XCT, BGLU25, BAG5, AT1G50570, AT2G35170, DGD2, AT3G62840, AT2G35260, AT5G58410, 2-Cys Prx B,
AT1G23390, BBX27, UGT73B1, AT5G09850, AT2G42300, AOC4, AT5G06280, PYK10, UMAMIT33, VCS, AT1G11780, CLE27, NSH3, AT5G36002, AT1G69150, CARB, CEP1, AT1G66760, NAC6, AT5G10770, AT2G21820, AT1G07650, VPS41, AT2G36810, GLTP3,
AT2G35810, UAP56a, TUB9, UMAMIT46, AT1G07100, LLG3, EML1, AT3G53930, GL22, CDPK19, OFP15, AT5G64780, AT4G14490, LINC3, SNRK2.3, AT1G75070, AT5G45275, CYP705A33, RLP30, MIR168b, E1 ALPHA, NAC3, COR314-TM2, AT3G26480, AT3G10090,
TLP11, AT1G01890, RNS1, GDI2, ASP4, PAT1, ASL1, AGL56, CAD5, AT5G65650, SNF7.1, EHD1, AT3G21610, AT1G76380, STT3B, SCPL11, SCRL22, AT2G23200, PHB4, AT5G23900, AT5G18260, RAD9, AT3G56050, ATI1, AT5G48290,
AT2G32140, IOS1, AGP2, ATG12A, GT72B1, ZAR1, AT2G43150, AGL42, AT3G51500, AT1G52730, AT3G53402, TUB6, AT1G32520, AT5G18130, NOL, NEK2, AT4G29750, U1-70K, LBD37, SNRK2.2, AT1G63740, AT3G13910, AT2G44380, AT3G55520, AT2G23100,
AT5G02350, AT3G14067, FBH3, UMAMIT47, DIR6, AT2G45990, AT5G19740, APD1, AT1G61795, AT1G07590, DIN4, AT1G20040, AT4G39600, MAC5C, AT3G13650, AT5G07020, TUBG1, MUB5, AT4G34140, TMT3, AT3G15690, AT5G11475, AT1G10850, HSF A4A, AT4G21630,
MEF7, AT5G67220, AT4G10910, AT1G53200, AT1G78250, AT2G21640, AT5G09960, AT5G64790, AT3G53400, AT1G76280, AT1G49500

Transcription factor gene: AT2G02540
